Glycine cleavage: orthologous groups in bacteria and archaea

Protein families (COGs) that take part:

- GcvP1 (COG0403): Glycine cleavage system protein P (pyridoxal-binding), N-terminal domain; EC 1.4.4.2. Reaction: N(6)-[(R)-lipoyl]-L-lysyl-[glycine-cleavage complex H protein] + glycine + H(+) = N(6)-[(R)-S(8)-aminomethyldihydrolipoyl]-L-lysyl-[glycine-cleavage complex H protein] + CO2. Category: Amino acid transport and metabolism. Found in 1642 of 2296 genomes (most in Gammaproteobacteria 257, Alphaproteobacteria 243, Actinomycetota 203, Bacteroidota 182). PDB 4LGL
- GcvP2 (COG1003): Glycine cleavage system protein P (pyridoxal-binding), C-terminal domain; EC 1.4.4.2. Reaction: N(6)-[(R)-lipoyl]-L-lysyl-[glycine-cleavage complex H protein] + glycine + H(+) = N(6)-[(R)-S(8)-aminomethyldihydrolipoyl]-L-lysyl-[glycine-cleavage complex H protein] + CO2. Category: Amino acid transport and metabolism. Found in 1642 of 2296 genomes (most in Gammaproteobacteria 256, Alphaproteobacteria 244, Actinomycetota 203, Bacteroidota 182). PDB 4LGL
- GcvT (COG0404): Glycine cleavage system protein T (aminomethyltransferase); EC 2.1.2.10. Reaction: N(6)-[(R)-S(8)-aminomethyldihydrolipoyl]-L-lysyl-[protein] + (6S)-5,6,7,8-tetrahydrofolate = N(6)-[(R)-dihydrolipoyl]-L-lysyl-[protein] + (6R)-5,10-methylene-5,6,7,8-tetrahydrofolate + NH4(+). Category: Amino acid transport and metabolism. Found in 1709 of 2296 genomes (most in Alphaproteobacteria 271, Gammaproteobacteria 267, Actinomycetota 216, Bacteroidota 182). PMID:25433025;25505271. PDB 2GAH
- GcvH (COG0509): Glycine cleavage system protein H (lipoate-binding). Category: Amino acid transport and metabolism. Found in 1784 of 2296 genomes (most in Gammaproteobacteria 283, Alphaproteobacteria 251, Actinomycetota 211, Bacteroidota 183). PDB 1DXM
- Lpd (COG1249): Dihydrolipoyl dehydrogenase; EC 1.8.1.4. Reaction: N(6)-[(R)-dihydrolipoyl]-L-lysyl-[protein] + NAD(+) = N(6)-[(R)-lipoyl]-L-lysyl-[protein] + NADH + H(+). Category: Amino acid transport and metabolism. Found in 2146 of 2296 genomes (most in Gammaproteobacteria 333, Alphaproteobacteria 298, Actinomycetota 245, Bacteroidota 188). PMID:8061609. PDB 4JDR
